Organism: Streptomyces arboris. Proteins placed by automatic annotation (unreviewed entries).

Sub-pathway: GDP-L-fucose from GDP-alpha-D-mannose
Step 2 of 2: GDP-L-fucose synthase (EC 1.1.1.271). Genes: fcl (F5983_22860, A0A5N5EW44)
  GDP-beta-L-fucose + NADP(+) = GDP-4-dehydro-alpha-D-rhamnose + NADPH + H(+) [RHEA:18885]

Pathway: GDP-L-fucose biosynthesis via de novo pathway (nucleotide-sugar biosynthesis) in Streptomyces arboris.
